Protoporphyrin-IX biosynthesis in Methanoculleus taiwanensis

Class: Porphyrin-containing compound metabolism. Proteins placed by automatic annotation (unreviewed entries).

Sub-pathway: 5-aminolevulinate from L-glutamyl-tRNA(Glu)
Step 1 of 2: glutamyl-tRNA reductase (EC 1.2.1.70). Genes: hemA (ABH15_12150, A0A498GZG2)
  (S)-4-amino-5-oxopentanoate + tRNA(Glu) + NADP(+) = L-glutamyl-tRNA(Glu) + NADPH + H(+) [RHEA:12344]
Step 2 of 2: glutamate-1-semialdehyde 2,1-aminomutase (EC 5.4.3.8). Genes: hemL (ABH15_12140, A0A498GYC8)
  (S)-4-amino-5-oxopentanoate = 5-aminolevulinate [RHEA:14265]

Sub-pathway: coproporphyrinogen-III from 5-aminolevulinate
Step 1 of 4: porphobilinogen synthase (EC 4.2.1.24). Genes: ABH15_12145 (A0A498GZD1)
  2 5-aminolevulinate = porphobilinogen + 2 H2O + H(+) [RHEA:24064]
